Paraburkholderia_fungorum_MAG_01_testmultiplegenomes (TheMEMOLab/SalmonMicrobialGenomeAtlas_SMGA): Terpenoid backbone biosynthesis
Organism: Paraburkholderia fungorum
12 reactions and 4 genes.
The model file names no subsystems; reactions are grouped by the subsystem or pathway that their identifiers have in BiGG, VMH, KEGG or MetaCyc, so a group may be only a fragment of its pathway.

1. Mevalonate NADP plus oxidoreductase CoA acylating, EC 1.1.1.34
   2 H+ + 2 Nicotinamide adenine dinucleotide phosphate - reduced + Hydroxymethylglutaryl CoA => 2 Nicotinamide adenine dinucleotide phosphate + Coenzyme A + mev_R  (cytosol)
   Genes: unknown gene

2. ATP R mevalonate 5 phosphotransferase, EC 2.7.1.36
   ATP + mev_R => H+ + ADP + R 5 Phosphomevalonate  (cytosol)
   Genes: unknown gene

3. ATP R 5 phosphomevalonate phosphotransferase, EC 2.7.4.2
   ATP + H+ + R 5 Phosphomevalonate => ADP + R 5 Diphosphomevalonate  (cytosol)
   Genes: unknown gene

4. ATP R 5 diphosphomevalonate carboxy lyase adding ATP isopentenyl diphosphate forming, EC 4.1.1.33
   ATP + R 5 Diphosphomevalonate => ADP + Phosphate + CO2 + Isopentenyl diphosphate  (cytosol)
   Genes: unknown gene

5. Isopentenyl diphosphate delta3 delta2 isomerase, EC 5.3.3.2
   Isopentenyl diphosphate => Dimethylallyl diphosphate  (cytosol)
   Genes: unknown gene

6. GPPSYN RXN, EC 2.5.1.1
   Isopentenyl diphosphate + Dimethylallyl diphosphate => H+ + Diphosphate + Geranyl diphosphate  (cytosol)
   Genes: unknown gene

7. Geranyl diphosphate isopentenyl diphosphate geranyltrans transferase, EC 2.5.1.10
   Isopentenyl diphosphate + Geranyl diphosphate => H+ + Diphosphate + Farnesyl diphosphate  (cytosol)
   Genes: Paraburkholderia_fungorum_MAG_01__testmultiplegenomes.RAST.CDS.1878

8. Undecaprenyl diphosphate synthase, EC 2.5.1.31
   8 Isopentenyl diphosphate + Farnesyl diphosphate => 8 H+ + 8 Diphosphate + Undecaprenyl diphosphate  (cytosol)
   Genes: unknown gene

9. 2E 6E farnesyl diphosphate isopentenyl diphosphate farnesyltranstransferase adding 4 isopentenyl units, EC 2.5.1.30
   4 Isopentenyl diphosphate + Farnesyl diphosphate => 4 H+ + 4 Diphosphate + All-trans-Heptaprenyl diphosphate  (cytosol)
   Genes: unknown gene

10. ATP 4 Cytidine 5 diphospho 2 C methyl D erythritol 2 phosphotransferase, EC 2.7.1.148
   ATP + 4-(cytidine 5'-diphospho)-2-C-methyl-D-erythritol => H+ + ADP + 2-phospho-4-(cytidine 5'-diphospho)-2-C-methyl-D-erythritol  (cytosol)
   Genes: Paraburkholderia_fungorum_MAG_01__testmultiplegenomes.RAST.CDS.2327

11. isopentenyl diphosphate NADP plus oxidoreductase, EC 1.17.1.2
   H+ + Nicotinamide adenine dinucleotide phosphate - reduced + 1-hydroxy-2-methyl-2-(E)-butenyl 4-diphosphate => H2O + Nicotinamide adenine dinucleotide phosphate + Isopentenyl diphosphate  (cytosol)
   Genes: Paraburkholderia_fungorum_MAG_01__testmultiplegenomes.RAST.CDS.1246 or Paraburkholderia_fungorum_MAG_01__testmultiplegenomes.RAST.CDS.666

12. R08210, EC 1.17.1.2
   H+ + Nicotinamide adenine dinucleotide - reduced + 1-hydroxy-2-methyl-2-(E)-butenyl 4-diphosphate => H2O + Nicotinamide adenine dinucleotide + Dimethylallyl diphosphate  (cytosol)
   Genes: Paraburkholderia_fungorum_MAG_01__testmultiplegenomes.RAST.CDS.1246 or Paraburkholderia_fungorum_MAG_01__testmultiplegenomes.RAST.CDS.666

Genes: Paraburkholderia_fungorum_MAG_01__testmultiplegenomes.RAST.CDS.1878, Paraburkholderia_fungorum_MAG_01__testmultiplegenomes.RAST.CDS.2327, Paraburkholderia_fungorum_MAG_01__testmultiplegenomes.RAST.CDS.1246, Paraburkholderia_fungorum_MAG_01__testmultiplegenomes.RAST.CDS.666